# Alanine, aspartate and glutamate metabolism - Bacillus tropicus
KEGG pathway btro00250
Organism: Bacillus tropicus (Prokaryotes > Bacteria > Bacilli > Bacillus)
Projected from a reference pathway through KEGG orthologs, so not all of it need apply to this organism.
Only part of this genome's gene assignments is listed here.
Class: Metabolism > Amino acid metabolism

[GABA (gamma-Aminobutyrate) shunt (module M00027, partly present)]
1. L-Glutamate => 4-Aminobutanoate. Reaction R00261.
2. 4-Aminobutanoate <=> Succinate semialdehyde. 4-Aminobutanoate + 2-Oxoglutarate <=> Succinate semialdehyde + L-Glutamate (R01648, EC 2.6.1.19). Catalysed by 4-aminobutyrate aminotransferase / (S)-3-amino-2-methylpropionate transaminase / 5-aminovalerate transaminase: gabT (FJR70_23610).
3. Succinate semialdehyde => Succinate. Succinate semialdehyde + NAD+ + H2O <=> Succinate + NADH + H+ (R00713, EC 1.2.1.16). Catalysed by succinate-semialdehyde dehydrogenase / glutarate-semialdehyde dehydrogenase: gabD (FJR70_23620). Alternatively: Succinate semialdehyde + NADP+ + H2O <=> Succinate + NADPH + H+ (R00714, EC 1.2.1.16, 1.2.1.79). Catalysed by succinate-semialdehyde dehydrogenase / glutarate-semialdehyde dehydrogenase: gabD.

[Further reactions]
L-Glutamate <=> Ammonia + 2-Oxoglutarate. L-Glutamate + NAD+ + H2O <=> 2-Oxoglutarate + Ammonia + NADH + H+ (R00243, EC 1.4.1.2). Catalysed by glutamate dehydrogenase: gudB (FJR70_00175).
L-Glutamate <=> Ammonia + 2-Oxoglutarate. L-Glutamate + NADP+ + H2O <=> 2-Oxoglutarate + Ammonia + NADPH + H+ (R00248, EC 1.4.1.13). Catalysed by glutamate synthase (NADPH) large chain: FJR70_24680.
L-Glutamine + 2-Oxoglutarate => L-Glutamate. 2 L-Glutamate + NADP+ <=> L-Glutamine + 2-Oxoglutarate + NADPH + H+ (R00114, EC 1.4.1.13). Catalysed by glutamate synthase (NADPH) large chain: FJR70_24680.
L-Glutamate => L-Glutamine. ATP + L-Glutamate + Ammonia <=> ADP + Orthophosphate + L-Glutamine (R00253, EC 6.3.1.2). Catalysed by glutamine synthetase: glnA (FJR70_11850).
L-Glutamine => Ammonia + L-Glutamate. L-Glutamine + H2O <=> L-Glutamate + Ammonia (R00256, EC 3.5.1.2, 6.3.5.5). Catalysed by glutaminase: glsA (FJR70_03600), glsA (FJR70_24520); carbamoyl-phosphate synthase large subunit: carB (FJR70_12840); carbamoyl-phosphate synthase small subunit: carA (FJR70_12845); phosphoribosylformylglycinamidine synthase subunit PurQ / glutaminase: purQ (FJR70_23440).
L-Glutamine => Carbamoyl phosphate. 2 ATP + L-Glutamine + HCO3- + H2O <=> 2 ADP + Orthophosphate + L-Glutamate + Carbamoyl phosphate (R00575, EC 6.3.5.5). Catalysed by carbamoyl-phosphate synthase large subunit: carB; carbamoyl-phosphate synthase small subunit: carA.
2-Oxoglutaramate => 2-Oxoglutarate. 2-Oxoglutaramate + H2O <=> 2-Oxoglutarate + Ammonia (R00269, EC 3.5.1.3). Catalysed by omega-amidase: FJR70_13915.
L-Glutamine => D-Glucosamine 6-phosphate. L-Glutamine + D-Fructose 6-phosphate <=> L-Glutamate + D-Glucosamine 6-phosphate (R00768, EC 2.6.1.16). Catalysed by glutamine---fructose-6-phosphate transaminase (isomerizing): glmS (FJR70_22605).
L-Glutamine => 5-Phosphoribosylamine. 5-Phosphoribosylamine + Diphosphate + L-Glutamate <=> L-Glutamine + 5-Phospho-alpha-D-ribose 1-diphosphate + H2O (R01072, EC 2.4.2.14). Catalysed by amidophosphoribosyltransferase: purF (FJR70_23450).
(S)-1-Pyrroline-5-carboxylate <=> L-Glutamate. (S)-1-Pyrroline-5-carboxylate + NAD+ + 2 H2O <=> L-Glutamate + NADH + H+ (R00707, EC 1.2.1.88). Catalysed by 1-pyrroline-5-carboxylate dehydrogenase: pruA (FJR70_23520).
(S)-1-Pyrroline-5-carboxylate <=> L-Glutamate. (S)-1-Pyrroline-5-carboxylate + NADP+ + 2 H2O <=> L-Glutamate + NADPH + H+ (R00708, EC 1.2.1.88). Catalysed by 1-pyrroline-5-carboxylate dehydrogenase: pruA.
Pyruvate => L-Alanine. L-Alanine + NAD+ + H2O <=> Pyruvate + Ammonia + NADH + H+ (R00396, EC 1.4.1.1). Catalysed by alanine dehydrogenase: ald (FJR70_16880), ald (FJR70_25190).
2-Oxosuccinamate => Oxaloacetate. 2-Oxosuccinamate + H2O <=> Oxaloacetate + Ammonia (R00348, EC 3.5.1.3). Catalysed by omega-amidase: FJR70_13915.
L-Aspartate <=> Oxaloacetate. L-Aspartate + 2-Oxoglutarate <=> Oxaloacetate + L-Glutamate (R00355, EC 2.6.1.1). Catalysed by aspartate aminotransferase: aspB (FJR70_00455).
L-Aspartate => Oxaloacetate. L-Aspartate + H2O + Oxygen <=> Oxaloacetate + Ammonia + Hydrogen peroxide (R00357, EC 1.4.3.16). Catalysed by L-aspartate oxidase: nadB (FJR70_15955).
L-Aspartate => L-Asparagine. ATP + L-Aspartate + Ammonia <=> AMP + Diphosphate + L-Asparagine (R00483, EC 6.3.1.1). Catalysed by aspartate--ammonia ligase: asnA (FJR70_01500).
L-Asparagine => L-Aspartate. L-Asparagine + H2O <=> L-Aspartate + Ammonia (R00485, EC 3.5.1.1). Catalysed by L-asparaginase: ansA (FJR70_00200), ansA (FJR70_03655).
L-Aspartate => Fumarate. L-Aspartate <=> Fumarate + Ammonia (R00490, EC 4.3.1.1). Catalysed by aspartate ammonia-lyase: aspA (FJR70_01465), aspA (FJR70_03660), aspA (FJR70_25270).
L-Aspartate <=> D-Aspartate (R00491, EC 5.1.1.13). Catalysed by aspartate racemase: FJR70_06085, FJR70_31185.
L-Aspartate <=> L-Asparagine. ATP + L-Aspartate + L-Glutamine + H2O <=> AMP + Diphosphate + L-Asparagine + L-Glutamate (R00578, EC 6.3.5.4). Catalysed by asparagine synthase (glutamine-hydrolysing): asnB (FJR70_01275), asnB (FJR70_08370), FJR70_11745, asnB (FJR70_27975).
L-Aspartate => N6-(1,2-Dicarboxyethyl)-AMP. GTP + IMP + L-Aspartate <=> GDP + Orthophosphate + N6-(1,2-Dicarboxyethyl)-AMP (R01135, EC 6.3.4.4). Catalysed by adenylosuccinate synthase: FJR70_21525.
N6-(1,2-Dicarboxyethyl)-AMP => Fumarate. N6-(1,2-Dicarboxyethyl)-AMP <=> Fumarate + AMP (R01083, EC 4.3.2.2). Catalysed by adenylosuccinate lyase: purB (FJR70_23425).
L-Aspartate => N-Carbamoyl-L-aspartate. Carbamoyl phosphate + L-Aspartate <=> Orthophosphate + N-Carbamoyl-L-aspartate (R01397, EC 2.1.3.2). Catalysed by aspartate carbamoyltransferase catalytic subunit: pyrB (FJR70_12855).
L-Aspartate => N-(L-Arginino)succinate. ATP + L-Citrulline + L-Aspartate <=> AMP + Diphosphate + N-(L-Arginino)succinate (R01954, EC 6.3.4.5). Catalysed by argininosuccinate synthase: argG (FJR70_16915).
N-(L-Arginino)succinate => Fumarate. N-(L-Arginino)succinate <=> Fumarate + L-Arginine (R01086, EC 4.3.2.1). Catalysed by argininosuccinate lyase: argH (FJR70_10640), argH (FJR70_16910).
